Heme O biosynthesis in Niastella populi

Class: Porphyrin-containing compound metabolism. Proteins placed by automatic annotation (unreviewed entries).

Sub-pathway: heme O from protoheme
Step 1 of 1: heme o synthase (EC 2.5.1.141). Genes: ctaB (A4R26_11350, A0A1V9GBN1)
  heme b + (2E,6E)-farnesyl diphosphate + H2O = Fe(II)-heme o + diphosphate [RHEA:28070]
